L-proline biosynthesis in Canis lupus familiaris

Class: Amino-acid biosynthesis. Proteins placed by automatic annotation (unreviewed entries).

Sub-pathway: L-glutamate 5-semialdehyde from L-glutamate
Step 2 of 2: glutamate-5-semialdehyde dehydrogenase (EC 1.2.1.41); glutamate 5-kinase (EC 2.7.2.11). Genes: ALDH18A1 (A0A8I3PPU5)
  L-glutamate 5-semialdehyde + phosphate + NADP(+) = L-glutamyl 5-phosphate + NADPH + H(+) [RHEA:19541]
  L-glutamate + ATP = L-glutamyl 5-phosphate + ADP [RHEA:14877]

Sub-pathway: L-glutamate 5-semialdehyde from L-ornithine
Step 1 of 1: ornithine aminotransferase (EC 2.6.1.13). Genes: OAT (A0A8I3PPT0), LOC119868948 (A0A8I3PS42)
  a 2-oxocarboxylate + L-ornithine = L-glutamate 5-semialdehyde + an L-alpha-amino acid [RHEA:13877]
  L-ornithine + 2-oxoglutarate = L-glutamate 5-semialdehyde + L-glutamate [RHEA:25160]

Sub-pathway: L-proline from L-glutamate 5-semialdehyde
Step 1 of 1: pyrroline-5-carboxylate reductase (EC 1.5.1.2). Genes: PYCR2 (A0A8I3N029), PYCR1 (A0A8I3NKW8), PYCR3 (A0A8I3RZ20)
  L-proline + NAD(+) = (S)-1-pyrroline-5-carboxylate + NADH + 2 H(+) [RHEA:14105]
  L-proline + NADP(+) = (S)-1-pyrroline-5-carboxylate + NADPH + 2 H(+) [RHEA:14109]
Step 1 of 1: pyrroline-5-carboxylate reductase (EC 1.5.1.2). Genes: PYCR1 (A0A8I3N5F9), PYCR2 (A0A8I3N7P0)
  L-proline + NADP(+) = (S)-1-pyrroline-5-carboxylate + NADPH + 2 H(+) [RHEA:14109]
  L-proline + NAD(+) = (S)-1-pyrroline-5-carboxylate + NADH + 2 H(+) [RHEA:14105]

Not placed at a step:
Other members. Genes: PYCR1 (A0A8I3MYQ9)
